Organism: Planoprotostelium fungivorum. Proteins placed by automatic annotation (unreviewed entries).

Sub-pathway: L-tryptophan from chorismate
Step 4 of 5: indole-3-glycerol-phosphate synthase (EC 4.1.1.48); phosphoribosylanthranilate isomerase (EC 5.3.1.24). Genes: PROFUN_05203 (A0A2P6NRJ0)
  1-(2-carboxyphenylamino)-1-deoxy-D-ribulose 5-phosphate + H(+) = (1S,2R)-1-C-(indol-3-yl)glycerol 3-phosphate + CO2 + H2O [RHEA:23476]
  N-(5-phospho-beta-D-ribosyl)anthranilate = 1-(2-carboxyphenylamino)-1-deoxy-D-ribulose 5-phosphate [RHEA:21540]
Step 5 of 5: tryptophan synthase (EC 4.2.1.20). Genes: PROFUN_10075 (A0A2P6NF02)
  (1S,2R)-1-C-(indol-3-yl)glycerol 3-phosphate + L-serine = D-glyceraldehyde 3-phosphate + L-tryptophan + H2O [RHEA:10532]

Pathway: L-tryptophan biosynthesis (amino-acid biosynthesis) in Planoprotostelium fungivorum.
